Organism: Triticum turgidum
Source: MapMan bin assignment (PLAZA 5.0)

Genes assigned to this bin (2):
- TRITD1Av1G081430
- TRITD1Bv1G082040

MapMan bin: RNA processing > RNA surveillance > mRNA deadenylation-dependent decay > mRNA deadenylation > CCR4-NOT complex > deadenylase component CCR4
Identifier: 16.4.2.1.2.1
Parent bin: RNA processing > RNA surveillance > mRNA deadenylation-dependent decay > mRNA deadenylation > CCR4-NOT complex
